EMBL GEMs Marinitoga hydrogenitolerans DSM 16785: Membrane Lipid Metabolism
Organism: Marinitoga hydrogenitolerans DSM 16785
44 reactions and 9 genes.
The model file names no subsystems; reactions are grouped by the subsystem or pathway that their identifiers have in BiGG, VMH, KEGG or MetaCyc, so a group may be only a fragment of its pathway.

- Butanoyl-CoA + FAD <-> Crotonoyl-CoA + FADH2 in the cytosol. Acyl-CoA dehydrogenase (butanoyl-CoA) (EC 1.3.99.3), encoded by WP_072864928.1.
- FAD + Hexanoyl-CoA (n-C6:0CoA) <-> FADH2 + Trans-Hex-2-enoyl-CoA in the cytosol. Acyl-CoA dehydrogenase (hexanoyl-CoA) (EC 1.3.99.3), encoded by WP_072864928.1.
- (S)-3-Hydroxyhexanoyl-CoA <-> H2O + Trans-Hex-2-enoyl-CoA in the cytosol. 3-hydroxyacyl-CoA dehydratase (3-hydroxyhexanoyl-CoA) (EC 4.2.1.74), no gene assigned.
- FAD + Octanoyl-CoA (n-C8:0CoA) <-> FADH2 + Trans-Oct-2-enoyl-CoA in the cytosol. Acyl-CoA dehydrogenase (octanoyl-CoA) (EC 1.3.99.3), encoded by WP_072864928.1.
- (S)-3-Hydroxyoctanoyl-CoA <-> H2O + Trans-Oct-2-enoyl-CoA in the cytosol. 3-hydroxyacyl-CoA dehydratase (3-hydroxyoctanoyl-CoA) (EC 4.2.1.74), no gene assigned.
- Dodecanoyl-CoA (n-C12:0CoA) + FAD -> Trans-Dodec-2-enoyl-CoA + FADH2 in the cytosol. Acyl-CoA dehydrogenase (dodecanoyl-CoA) (EC 1.3.99.3), encoded by WP_072864928.1.
- (S)-3-Hydroxydodecanoyl-CoA <-> Trans-Dodec-2-enoyl-CoA + H2O in the cytosol. 3-hydroxyacyl-CoA dehydratase (3-hydroxydodecanoyl-CoA) (EC 4.2.1.74), no gene assigned.
- FAD + Tetradecanoyl-CoA (n-C14:0CoA) <-> FADH2 + Trans-Tetradec-2-enoyl-CoA in the cytosol. Acyl-CoA dehydrogenase (tetradecanoyl-CoA) (EC 1.3.99.3), encoded by WP_072864928.1.
- Tetradecenoyl-CoA (n-C14:1CoA) <-> Trans-Tetradec-2-enoyl-CoA in the cytosol. 3-cis-2-trans-enoyl-CoA isomerase (EC 5.3.3.8), encoded by WP_084670655.1.
- (S)-3-Hydroxytetradecanoyl-CoA <-> H2O + Trans-Tetradec-2-enoyl-CoA in the cytosol. 3-hydroxyacyl-CoA dehydratase (3-hydroxytetradecanoyl-CoA) (EC 4.2.1.74), no gene assigned.
- FAD + Stearoyl-CoA (n-C18:0CoA) <-> FADH2 + Trans-Octadec-2-enoyl-CoA in the cytosol. Acyl-CoA dehydrogenase (octadecanoyl-CoA), encoded by WP_072864928.1.
- Octadecenoyl-CoA (n-C18:1CoA) <-> Trans-Octadec-2-enoyl-CoA in the cytosol. 3-cis-2-trans-enoyl-CoA isomerase (EC 5.3.3.8), encoded by WP_084670655.1.
- (S)-3-Hydroxyoctadecanoyl-CoA <-> H2O + Trans-Octadec-2-enoyl-CoA in the cytosol. 3-hydroxyacyl-CoA dehydratase (3-hydroxyoctadecanoyl-CoA) (EC 4.2.1.134), no gene assigned.
- Hexadecenoyl-CoA (n-C16:1CoA) <-> Trans-Hexadec-2-enoyl-CoA in the cytosol. 3-cis-2-trans-enoyl-CoA isomerase (EC 5.3.3.8), encoded by WP_084670655.1.
- FAD + Palmitoyl-CoA (n-C16:0CoA) <-> FADH2 + Trans-Hexadec-2-enoyl-CoA in the cytosol. Acyl-CoA dehydrogenase (hexadecanoyl-CoA) (EC 1.3.99.3), encoded by WP_072864928.1.
- (S)-3-Hydroxyhexadecanoyl-CoA <-> H2O + Trans-Hexadec-2-enoyl-CoA in the cytosol. 3-hydroxyacyl-CoA dehydratase (3-hydroxyhexadecanoyl-CoA) (EC 4.2.1.74), no gene assigned.
- (S)-3-Hydroxydodecanoyl-CoA + NAD+ -> 3-Oxododecanoyl-CoA + H+ + NADH in the cytosol. 3-hydroxyacyl-CoA dehydrogenase (3-oxododecanoyl-CoA) (EC 1.1.1.35), encoded by WP_084670655.1.
- 3-Oxododecanoyl-CoA + CoA -> Acetyl-CoA + Decanoyl-CoA (n-C10:0CoA) in the cytosol. Acetyl-CoA C-acyltransferase (decanoyl-CoA) (r) (EC 2.3.1.9), encoded by WP_072865641.1.
- 2 Acetyl-CoA <-> Acetoacetyl-CoA + CoA in the cytosol. Acetyl-CoA C-acetyltransferase (EC 2.3.1.9), encoded by WP_072865641.1.
- Acetoacetyl-CoA + H+ + NADH <-> (S)-3-Hydroxybutanoyl-CoA + NAD+ in the cytosol. 3-hydroxyacyl-CoA dehydrogenase (acetoacetyl-CoA) (EC 1.1.1.35), no gene assigned.
- (S)-3-Hydroxybutanoyl-CoA + NAD+ -> Acetoacetyl-CoA + H+ + NADH in the cytosol. 3-hydroxyacyl-CoA dehydrogenase (acetoacetyl-CoA) (EC 1.1.1.35), encoded by WP_084670655.1.
- Acetoacetyl-CoA + CoA -> 2 Acetyl-CoA in the cytosol. 3-ketoacyl-CoA thiolase (EC 2.3.1.9), no gene assigned.
- Acetyl-CoA + Butanoyl-CoA <-> 3-Oxohexanoyl-CoA + CoA in the cytosol. Acetyl-CoA C-acyltransferase (butanoyl-CoA) (r) (EC 2.3.1.9), encoded by WP_072865641.1.
- 3-Oxohexanoyl-CoA + H+ + NADH <-> (S)-3-Hydroxyhexanoyl-CoA + NAD+ in the cytosol. 3-hydroxyacyl-CoA dehydrogenase (3-oxohexanoyl-CoA) (EC 1.1.1.35), no gene assigned.
- (S)-3-Hydroxyhexanoyl-CoA + NAD+ -> 3-Oxohexanoyl-CoA + H+ + NADH in the cytosol. 3-hydroxyacyl-CoA dehydrogenase (3-oxohexanoyl-CoA) (EC 1.1.1.35), encoded by WP_084670655.1.
- Acetyl-CoA + Hexanoyl-CoA (n-C6:0CoA) <-> 3-Oxooctanoyl-CoA + CoA in the cytosol. Acetyl-CoA C-acyltransferase (hexanoyl-CoA) (r) (EC 2.3.1.9), encoded by WP_072865641.1.
- 3-Oxooctanoyl-CoA + H+ + NADH <-> (S)-3-Hydroxyoctanoyl-CoA + NAD+ in the cytosol. 3-hydroxyacyl-CoA dehydrogenase (3-oxooctanoyl-CoA) (EC 1.1.1.35), no gene assigned.
- (S)-3-Hydroxyoctanoyl-CoA + NAD+ -> 3-Oxooctanoyl-CoA + H+ + NADH in the cytosol. 3-hydroxyacyl-CoA dehydrogenase (3-oxooctanoyl-CoA) (EC 1.1.1.35), encoded by WP_084670655.1.
- Acetyl-CoA + Octanoyl-CoA (n-C8:0CoA) <-> 3-Oxodecanoyl-CoA + CoA in the cytosol. Acetyl-CoA C-acyltransferase (octanoyl-CoA) (r) (EC 2.3.1.9), encoded by WP_072865641.1.
- 3-Oxodecanoyl-CoA + H+ + NADH <-> (S)-3-Hydroxydecanoyl-CoA + NAD+ in the cytosol. 3-hydroxyacyl-CoA dehydrogenase (3-oxodecanoyl-CoA) (EC 1.1.1.35), no gene assigned.
- (S)-3-Hydroxydecanoyl-CoA + NAD+ -> 3-Oxodecanoyl-CoA + H+ + NADH in the cytosol. 3-hydroxyacyl-CoA dehydrogenase (3-oxodecanoyl-CoA) (EC 1.1.1.35), encoded by WP_084670655.1.
- Acetyl-CoA + Dodecanoyl-CoA (n-C12:0CoA) <-> 3-Oxotetradecanoyl-CoA + CoA in the cytosol. Acetyl-CoA C-acyltransferase (dodecanoyl-CoA) (r) (EC 2.3.1.9), encoded by WP_072865641.1.
- Acetyl-CoA + Tetradecanoyl-CoA (n-C14:0CoA) <-> 3-Oxohexadecanoyl-CoA + CoA in the cytosol. Acetyl-CoA C-acyltransferase (tetradecanoyl-CoA) (r) (EC 2.3.1.9), encoded by WP_072865641.1.
- 3-Oxooctadecanoyl-CoA + CoA <-> Acetyl-CoA + Palmitoyl-CoA (n-C16:0CoA) in the cytosol. Acetyl-CoA acyltransferase (hexadecanoyl-CoA), (r), encoded by WP_072865641.1.
- Acetyl-CoA + ATP + Bicarbonate -> ADP + H+ + Malonyl-CoA + Phosphate in the cytosol. Acetyl-CoA carboxylase (EC 6.4.1.2), encoded by WP_072865486.1 and WP_084670764.1.
- Acyl carrier protein + Malonyl-CoA <-> CoA + Malonyl-[acyl-carrier protein] in the cytosol. Malonyl-CoA-ACP transacylase (EC 2.3.1.86), encoded by WP_072862200.1.
- Acetyl-ACP + H+ + Malonyl-[acyl-carrier protein] -> Acyl carrier protein + Acetoacetyl-ACP + CO2 in the cytosol. Beta-ketoacyl-ACP synthase (EC 2.3.1.86), encoded by WP_072862191.1.
- Acyl carrier protein + Acetyl-CoA <-> Acetyl-ACP + CoA in the cytosol. Acetyl-CoA ACP transacylase (EC 2.3.1.86), encoded by WP_072862191.1 or WP_072862196.1 or (WP_072862196.1 and WP_072864780.1).
- Acetyl-CoA + H+ + Malonyl-[acyl-carrier protein] -> Acetoacetyl-ACP + CO2 + CoA in the cytosol. Beta-ketoacyl-ACP synthase (2) (EC 2.3.1.180), encoded by WP_072862196.1.
- Decanoyl-CoA (n-C10:0CoA) + FAD <-> Trans-Dec-2-enoyl-CoA + FADH2 in the cytosol. Acyl-CoA dehydrogenase (decanoyl-CoA) (EC 1.3.99.3), encoded by WP_072864928.1.
- (S)-3-Hydroxytetradecanoyl-CoA + NAD+ -> 3-Oxotetradecanoyl-CoA + H+ + NADH in the cytosol. 3-hydroxyacyl-CoA dehydrogenase (3-oxotetradecanoyl-CoA) (EC 1.1.1.35), encoded by WP_084670655.1.
- (S)-3-Hydroxyhexadecanoyl-CoA + NAD+ -> 3-Oxohexadecanoyl-CoA + H+ + NADH in the cytosol. 3-hydroxyacyl-CoA dehydrogenase (3-oxohexadecanoyl-CoA) (EC 1.1.1.35), encoded by WP_084670655.1.
- 3-Oxooctadecanoyl-CoA + H+ + NADH <-> (S)-3-Hydroxyoctadecanoyl-CoA + NAD+ in the cytosol. 3-hydroxyacyl-CoA dehydrogenase (3-oxooctadecanoyl-CoA), peroxisomal (EC 1.1.1.35), no gene assigned.
- (S)-3-Hydroxyoctadecanoyl-CoA + NAD+ -> 3-Oxooctadecanoyl-CoA + H+ + NADH in the cytosol. 3-hydroxyacyl-CoA dehydrogenase (3-oxooctadecanoyl-CoA) (EC 1.1.1.35), encoded by WP_084670655.1.

Genes: WP_072865641.1, WP_072865486.1, WP_084670764.1, WP_072864928.1, WP_072862191.1, WP_072862196.1, WP_072864780.1, WP_084670655.1, WP_072862200.1